Type IVB secretion/DNA transfer system in Oceanisphaera profunda SM1222

Genome GCF_002157895.1 (Gammaproteobacteria); 1 of 7 orthologous groups present.

- DotG, Type IVB secretion/DNA transfer system protein DotG/IcmE, contains pentapeptide repeats (COG1357): CBP31_RS01640 (WP_087034577.1, 199 aa)
Not found in this genome: DotC (COG6034), DotD (COG6035), DotE (COG6036), DotF (COG6037), DotH (COG6038), DotN (COG6039)
